Organism: Pirellulimonas nuda. Proteins placed by automatic annotation (unreviewed entries).

Sub-pathway: protoheme from protoporphyrin-IX
Step 1 of 1: protoporphyrin ferrochelatase (EC 4.98.1.1); coproporphyrin ferrochelatase (EC 4.99.1.9). Genes: hemH (Pla175_33630, A0A518DEQ6)
  heme b + 2 H(+) = protoporphyrin IX + Fe(2+) [RHEA:22584]
  Fe-coproporphyrin III + 2 H(+) = coproporphyrin III + Fe(2+) [RHEA:49572]

Not placed at a step:
Member: coproporphyrinogen III oxidase (coproporphyrin-forming) (EC 1.3.3.15). Genes: hemY_1 (Pla175_21640, A0A518DBC3), hemY_2 (Pla175_32000, A0A518DE92)
  coproporphyrinogen III + 3 O2 = coproporphyrin III + 3 H2O2 [RHEA:43436]

Pathway: protoheme biosynthesis (porphyrin-containing compound metabolism) in Pirellulimonas nuda.
